Organism: Nothoprocta perdicaria. Proteins placed by automatic annotation (unreviewed entries).

Sub-pathway: AMP from adenine
Step 1 of 1: adenine phosphoribosyltransferase (EC 2.4.2.7). Genes: APRT (A0A8C6YRS0)
  AMP + diphosphate = 5-phospho-alpha-D-ribose 1-diphosphate + adenine [RHEA:16609]

Sub-pathway: AMP from adenosine
Step 1 of 1: adenosine kinase (EC 2.7.1.20). Genes: ADK (A0A8C6YM02)
  adenosine + ATP = AMP + ADP + H(+) [RHEA:20824]

Pathway: AMP biosynthesis via salvage pathway (purine metabolism) in Nothoprocta perdicaria.
